Organism: Xenopus tropicalis

Inferred computationally, by protein orthology, from the curated human pathway; names of forms and residue numbers follow that pathway's proteins.

Steps, following the curated links (steps without a link are placed after those that make their inputs):

(1) AWAT2 transfers acyl group from acyl-CoA to MAG, forming DAG
Inputs: MAG [endoplasmic reticulum membrane] + Acyl-CoA [endoplasmic reticulum membrane]
Outputs: CoA-SH [cytosol] + DAG [endoplasmic reticulum membrane]
Enzyme or catalyst: dgat2l6(1-333) [endoplasmic reticulum membrane], 2-acylglycerol O-acyltransferase activity (EC 2.3.1.22)
Where:
  MAG = monoacylglycerol
  CoA-SH = coenzyme A(4-)
  DAG = 1,2-diacyl-sn-glycerol
PMID: 15671038, 16106050
Next: step 2, step 6

(2) DAG is hydrolyzed to 2-MAG by PNPLA2/3
Inputs: H2O [cytosol] + DAG [endoplasmic reticulum membrane]
Outputs: 2-MAG [endoplasmic reticulum membrane] + LCFA(-) [endoplasmic reticulum membrane]
Enzyme or catalyst: PNPLA2/3 [endoplasmic reticulum membrane], lipoprotein lipase activity (EC 3.1.1.34)
Where:
  2-MAG = 2-monoglyceride
  LCFA(-) = long-chain fatty acid anion
  PNPLA2/3 = any of PNPLA2, PNPLA3
PMID: 20034933, 15364929, 21068004
Next: step 8, step 3, step 4

(3) 2-MAG is transacylated to DAG by PNPLA2/3
Inputs: 2 2-MAG [endoplasmic reticulum membrane]
Outputs: Glycerol [cytosol] + DAG [endoplasmic reticulum membrane]
Enzyme or catalyst: PNPLA2/3 [endoplasmic reticulum membrane], acylglycerol O-acyltransferase activity (EC 2.3.1)
PMID: 15364929
Next: step 4, step 2, step 6
Leads on, in another pathway, to: CDP-ETA and DAG are converted to PE by CEPT1/EPT1

(4) 2-MAG and DAG are transacylated to TAG by PNPLA2/3
Inputs: 2-MAG [endoplasmic reticulum membrane] + DAG [endoplasmic reticulum membrane]
Outputs: Glycerol [cytosol] + TAG [endoplasmic reticulum membrane]
Enzyme or catalyst: PNPLA2/3 [endoplasmic reticulum membrane], acylglycerol O-acyltransferase activity (EC 2.3.1)
Where:
  TAG = triglyceride
PMID: 15364929
Next: step 5

(5) TAG is hydrolyzed to DAG by PNPLA2/3
Inputs: H2O [cytosol] + TAG [endoplasmic reticulum membrane]
Outputs: LCFA(-) [endoplasmic reticulum membrane] + DAG [endoplasmic reticulum membrane]
Enzyme or catalyst: PNPLA2/3 [endoplasmic reticulum membrane], triacylglycerol lipase activity (EC 3.1.1.3)
PMID: 20034933, 15364929, 21068004
Next: step 4, step 2, step 6
Leads on, in another pathway, to: CDP-ETA and DAG are converted to PE by CEPT1/EPT1

(6) DAG is acylated to TAG by DGAT1/2
Inputs: acyl-CoA [cytosol] + DAG [endoplasmic reticulum membrane]
Outputs: CoA-SH [cytosol] + TAG [endoplasmic reticulum membrane]
Enzyme or catalyst: DGAT1/2 [endoplasmic reticulum membrane], diacylglycerol O-acyltransferase activity (EC 2.3.1.20)
Where:
  DGAT1/2 = any of DGAT1 tetramer, DGAT2
  DGAT1 tetramer = complex of 4 DGAT1
PMID: 9756920, 11481335, 14521909
Next: step 5

(7) DGAT2L6,L7P transfer acyl group from acyl-CoA to DAG, forming TAG
Inputs: acyl-CoA [cytosol] + DAG [endoplasmic reticulum membrane]
Outputs: CoA-SH [cytosol] + TAG [endoplasmic reticulum membrane]
Enzyme or catalyst: dgat2l6(1-337) [endoplasmic reticulum membrane], diacylglycerol O-acyltransferase activity (EC 2.3.1.20)
PMID: 15671038

(8) 2-MAG is hydrolyzed to fatty acid and glycerol by MGLL
Inputs: 2-MAG [endoplasmic reticulum membrane] + H2O [cytosol]
Outputs: Glycerol [cytosol] + fatty acid [endoplasmic reticulum membrane]
Enzyme or catalyst: MGLL dimer [endoplasmic reticulum membrane], monoacylglycerol lipase activity (EC 3.1.1.23)
Where:
  MGLL dimer = complex of 2 MGLL
PMID: 19957260, 18452279, 15272052, 19962385

Participating genes (6): dgat1, dgat2, dgat2l6, mgll, pnpla2, pnpla3

These steps make up the pathway: Acyl chain remodeling of DAG and TAG
Reactome R-XTR-1482883; GO: acylglycerol acyl-chain remodeling (GO:0036155)

Part of: Glycerophospholipid biosynthesis

PMID: 15364929